Lipid metabolism > lipid A biosynthesis > 3-deoxy-D-manno-octulosonic acid (Kdo) transferase (KdtA)
Oryza sativa ssp. japonica, MapMan bin assignment (PLAZA 5.0)

Identifier: 5.6.6
Parent bin: Lipid metabolism > lipid A biosynthesis

Genes assigned to this bin (1):
- LOC9266107 (probable 3-deoxy-D-manno-octulosonic acid transferase, mitochondrial)
